A KEGG organism pathway
Organism: Paraburkholderia caffeinilytica (Prokaryotes > Bacteria > Betaproteobacteria > Paraburkholderia)
The steps and any description are KEGG's general ones. This genome's genes are matched to them by orthology.

Reactions
- Naringenin <=> 5,7,8-Trihydroxy-2-(4-hydroxyphenyl)-2,3-dihydro-4H-chromen-4-one (R13074). Catalysed by naringenin degradation protein FdeD: DSC91_004110; naringenin degradation protein FdeE: DSC91_004109.
- 5,7,8-Trihydroxy-2-(4-hydroxyphenyl)-2,3-dihydro-4H-chromen-4-one <=> (2E,4E)-2,4-Dihydroxy-4-[6-(4-hydroxyphenyl)-2,4-dioxodihydro-2H-pyran-3(4H)-ylidene]but-2-enoate (R13075). Catalysed by naringenin degradation protein FdeC: DSC91_004111; naringenin degradation protein FdeH: DSC91_004106.
- (2E,4E)-2,4-Dihydroxy-4-[6-(4-hydroxyphenyl)-2,4-dioxodihydro-2H-pyran-3(4H)-ylidene]but-2-enoate => Oxaloacetate + 5-(4-Hydroxyphenyl)-3-oxovalero-delta-lactone. (2E,4E)-2,4-Dihydroxy-4-[6-(4-hydroxyphenyl)-2,4-dioxodihydro-2H-pyran-3(4H)-ylidene]but-2-enoate + H2O <=> 5-(4-Hydroxyphenyl)-3-oxovalero-delta-lactone + Oxaloacetate (R13076). Catalysed by naringenin degradation protein FdeJ: DSC91_002437, DSC91_004104, DSC91_007270.
- 5-(4-Hydroxyphenyl)-3-oxovalero-delta-lactone => 5-Hydroxy-5-(4-hydroxyphenyl)-3-oxopentanoate. 5-(4-Hydroxyphenyl)-3-oxovalero-delta-lactone + H2O <=> 5-Hydroxy-5-(4-hydroxyphenyl)-3-oxopentanoate (R13077). Catalysed by naringenin degradation protein FdeB: DSC91_004112.
- 5-Hydroxy-5-(4-hydroxyphenyl)-3-oxopentanoate => 4-Hydroxy-4-(4-hydroxyphenyl)-butan-2-one. 5-Hydroxy-5-(4-hydroxyphenyl)-3-oxopentanoate <=> 4-Hydroxy-4-(4-hydroxyphenyl)-butan-2-one + CO2 (R13078). Catalysed by naringenin degradation protein FdeI: DSC91_004105.
- 4-Hydroxy-4-(4-hydroxyphenyl)-butan-2-one => 4-Hydroxycinnamoylmethane. 4-Hydroxy-4-(4-hydroxyphenyl)-butan-2-one <=> 4-Hydroxycinnamoylmethane + H2O (R13079). Catalysed by naringenin degradation protein FdeI: DSC91_004105.
- Daidzin => Daidzein. Daidzin + H2O <=> Daidzein + beta-D-Glucose (R13051, EC 3.2.1.21). Catalysed by beta-glucosidase: DSC91_007184.
- Genistin => Genistein. Genistin + H2O <=> Genistein + beta-D-Glucose (R13052, EC 3.2.1.21). Catalysed by beta-glucosidase: DSC91_007184.
- Isoquercitrin => Quercetin. Isoquercitrin + H2O <=> Quercetin + beta-D-Glucose (R13065, EC 3.2.1.21). Catalysed by beta-glucosidase: DSC91_007184.
- Naringenin 7-O-beta-D-glucoside => Naringenin. Naringenin 7-O-beta-D-glucoside + H2O <=> Naringenin + beta-D-Glucose (R13081, EC 3.2.1.21). Catalysed by beta-glucosidase: DSC91_007184.

This pathway is Degradation of flavonoids - Paraburkholderia caffeinilytica.
KEGG pathway pcaf00946
Class: Metabolism > Biosynthesis of other secondary metabolites
